Cholesterol biosynthesis I

Organism: Oryza punctata
Source: Plant Reactome R-OPU-1119559; GO: obsolete cholesterol biosynthetic process via lathosterol (GO:0033490)

Inferred computationally, by protein orthology, from the curated rice pathway; names of forms and residue numbers follow that pathway's proteins.

Parent pathway: Fatty acid and lipid metabolism

Steps, following the curated links (steps without a link are placed after those that make their inputs):

Step 1. 4,4-dimethyl-5alpha-cholesta-8,24-dien-3-beta-ol+NAD(P)H+O2->4alpha-hydroxymethyl-4beta-methyl-5alpha-cholesta-8,24-dien-3beta-ol+NAD(P)++H2O
Equation: 4,4-dimethyl-5alpha-cholesta-8,24-dien-3-beta-ol + NAD(P)H + O2 -> 4alpha-hydroxymethyl-4beta-methyl-5alpha-cholesta-8,24-dien-3beta-ol + NAD(P)+ + H2O
Location: cytosol
Where:
  NAD(P)H = any of NADH, NADPH
  NAD(P)+ = any of NAD+, NADP+
Leads to: step 2

Step 2. 4alpha-hydroxymethyl-4beta-methyl-5alpha-cholesta-8,24-dien-3beta-ol+NAD(P)H+O2->4alpha-formyl-4beta-methyl-5alpha-cholesta-8,24-dien-3beta-ol+NAD(P)++H2O
Equation: 4alpha-hydroxymethyl-4beta-methyl-5alpha-cholesta-8,24-dien-3beta-ol + O2 + NAD(P)H -> 4alpha-formyl-4beta-methyl-5alpha-cholesta-8,24-dien-3beta-ol + NAD(P)+ + 2 H2O
Location: cytosol
Leads to: step 3

Step 3. 4alpha-formyl-4beta-methyl-5alpha-cholesta-8,24-dien-3beta-ol+NAD(P)H+O2->4alpha-carboxy-4beta-methyl-5alpha-cholesta-8,24-dien-3beta-ol+NAD(P)++H2O
Equation: 4alpha-formyl-4beta-methyl-5alpha-cholesta-8,24-dien-3beta-ol + NAD(P)H + O2 -> 4alpha-carboxy-4beta-methyl-5alpha-cholesta-8,24-dien-3beta-ol + NAD(P)+ + H2O
Location: cytosol
Catalysed by: Methylsterol monooxygenase, C-4 methylsterol oxidase activity (EC 1.14.18.9)
Where:
  Methylsterol monooxygenase = any of OPUNC11G20090, OPUNC07G00100

Step 4. 4-alpha-methyl zymosterol+NAD(P)H+O2->4alpha-hydroxymethyl-5alpha-cholesta-8,24-dien-3beta-ol+NAD(P)++H2O
Equation: 4-alpha-methyl zymosterol + NAD(P)H + O2 -> 4alpha-hydroxymethyl-5alpha-cholesta-8,24-dien-3beta-ol + NAD(P)+ + H2O
Location: cytosol
Leads to: step 5

Step 5. 4alpha-hydroxymethyl-5alpha-cholesta-8,24-dien-3beta-ol+NAD(P)H+O2->4alpha-formyl-5alpha-cholesta-8,24-dien-3beta-ol+NAD(P)++H2O
Equation: 4alpha-hydroxymethyl-5alpha-cholesta-8,24-dien-3beta-ol + NAD(P)H + O2 -> 4alpha-formyl-5alpha-cholesta-8,24-dien-3beta-ol + NAD(P)+ + 2 H2O
Location: cytosol
Leads to: step 6

Step 6. 4alpha-formyl-5alpha-cholesta-8,24-dien-3beta-ol+NAD(P)H+O2->4alpha-carboxy-5alpha-cholesta-8,24-dien-3beta-ol+NAD(P)++H2O
Equation: 4alpha-formyl-5alpha-cholesta-8,24-dien-3beta-ol + NAD(P)H + O2 -> 4alpha-carboxy-5alpha-cholesta-8,24-dien-3beta-ol + NAD(P)+ + H2O
Location: cytosol

Step 7. Farnesyl-diphosphate farnesyltransferase
Equation: FAPP -> PPi + PSQPP
Location: cytosol
Catalysed by: Squalene synthase, obsolete farnesyl-diphosphate farnesyltransferase activity (EC 2.5.1.21)
Where:
  FAPP = 2-trans,6-trans-farnesyl diphosphate(3-)
  PSQPP = presqualene diphosphate
  Squalene synthase = any of OPUNC07G06240, OPUNC03G35060
Leads to: step 8

Step 8. presqualene diphosphate+NAD(P)H->squalene+NAD(P)++diphosphate
Equation: PSQPP + NAD(P)H -> SQNE + NAD(P)+ + PPi
Location: cytosol
Catalysed by: Squalene synthase, obsolete farnesyl-diphosphate farnesyltransferase activity (EC 2.5.1.21)
Where:
  SQNE = squalene

Step 9. zymosterol->5alpha-cholesta-7,24-dien-3beta-ol
Equation: ZSOL -> 5alpha-cholesta-7,24-dien-3beta-ol
Location: cytosol
Catalysed by: OPUNC01G00240, cholestenol delta-isomerase activity (EC 5.3.3.5)
Where:
  ZSOL = zymosterol

Members (5): OPUNC01G00240, OPUNC03G35060, OPUNC07G00100, OPUNC07G06240, OPUNC11G20090